A KEGG organism pathway
Organism: Roseateles depolymerans (Prokaryotes > Bacteria > Betaproteobacteria > Roseateles)
Projected from a reference pathway through KEGG orthologs, so not all of it need apply to this organism.

Reaction sequence 1 (genes listed for only part of it)
Step 1: D-Erythrose 4-phosphate <=> 4-Phospho-D-erythronate. Reaction R01825. No gene is listed for this step.
Step 2: 4-Phospho-D-erythronate <=> 2-Oxo-3-hydroxy-4-phosphobutanoate. Reaction R04210. No gene is listed for this step.
Step 3: 2-Oxo-3-hydroxy-4-phosphobutanoate <=> O-Phospho-4-hydroxy-L-threonine. O-Phospho-4-hydroxy-L-threonine + 2-Oxoglutarate <=> 2-Oxo-3-hydroxy-4-phosphobutanoate + L-Glutamate (R05085, EC 2.6.1.52). Catalysed by phosphoserine aminotransferase: RD2015_1863.
Step 4: O-Phospho-4-hydroxy-L-threonine => 2-Amino-3-oxo-4-phosphonooxybutyrate. O-Phospho-4-hydroxy-L-threonine + NAD+ <=> 2-Amino-3-oxo-4-phosphonooxybutyrate + NADH + H+ (R05681, EC 1.1.1.262). Catalysed by 4-hydroxythreonine-4-phosphate dehydrogenase: RD2015_1292.
Step 5: 2-Amino-3-oxo-4-phosphonooxybutyrate => 3-Amino-2-oxopropyl phosphate. 2-Amino-3-oxo-4-phosphonooxybutyrate <=> 3-Amino-2-oxopropyl phosphate + CO2 (R07406, EC 1.1.1.262). Catalysed by 4-hydroxythreonine-4-phosphate dehydrogenase: RD2015_1292.
Step 6: 3-Amino-2-oxopropyl phosphate => Pyridoxine phosphate. 3-Amino-2-oxopropyl phosphate + 1-Deoxy-D-xylulose 5-phosphate <=> Pyridoxine phosphate + Orthophosphate + 2 H2O (R05838, EC 2.6.99.2). Catalysed by pyridoxine 5-phosphate synthase: RD2015_4012.
Step 7: Pyridoxine phosphate => Pyridoxal phosphate. Pyridoxine phosphate + Oxygen <=> Hydrogen peroxide + Pyridoxal phosphate (R00278, EC 1.4.3.5). Catalysed by pyridoxamine 5'-phosphate oxidase: RD2015_2378.

Further reactions
  O-Phospho-4-hydroxy-L-threonine => 4-Hydroxy-L-threonine. O-Phospho-4-hydroxy-L-threonine + H2O <=> 4-Hydroxy-L-threonine + Orthophosphate (R05086, EC 4.2.3.1). Catalysed by threonine synthase: RD2015_3030.
  Pyridoxine <=> Pyridoxal. Pyridoxine + NADP+ <=> Pyridoxal + NADPH + H+ (R01708, EC 1.1.1.65). Catalysed by pyridoxine 4-dehydrogenase: RD2015_189.
  Pyridoxine <=> Pyridoxal. Pyridoxine + Oxygen <=> Pyridoxal + Hydrogen peroxide (R01711, EC 1.4.3.5). Catalysed by pyridoxamine 5'-phosphate oxidase: RD2015_2378.
  Pyridoxamine phosphate => Pyridoxal phosphate. Pyridoxamine phosphate + H2O + Oxygen <=> Pyridoxal phosphate + Ammonia + Hydrogen peroxide (R00277, EC 1.4.3.5). Catalysed by pyridoxamine 5'-phosphate oxidase: RD2015_2378.
  Pyridoxamine <=> Pyridoxal. Pyridoxamine + H2O + Oxygen <=> Pyridoxal + Ammonia + Hydrogen peroxide (R01710, EC 1.4.3.5). Catalysed by pyridoxamine 5'-phosphate oxidase: RD2015_2378.

Compounds on the reference map, across all species
Pyridoxal phosphate; L-Glutamine; D-Ribose 5-phosphate; D-Glyceraldehyde 3-phosphate; Succinate semialdehyde; Pyridoxal; Glycolaldehyde; D-Erythrose 4-phosphate; Pyridoxine; Pyridoxamine; Pyridoxine phosphate; Pyridoxamine phosphate; 4-Pyridoxate; 4-Pyridoxolactone; 2-(Acetamidomethylene)succinate; 3-Hydroxy-2-methylpyridine-5-carboxylate; 4-Phospho-D-erythronate; 2-(Hydroxymethyl)-4-oxobutanoate; 3-Hydroxy-2-methylpyridine-4,5-dicarboxylate; 2-(Hydroxymethyl)-3-(acetamidomethylene)succinate; 3-Hydroxy-4-hydroxymethyl-2-methylpyridine-5-carboxylate; 2-Methyl-3-hydroxy-5-formylpyridine-4-carboxylate; Isopyridoxal; 5-Pyridoxolactone; 2-Oxo-3-hydroxy-4-phosphobutanoate; O-Phospho-4-hydroxy-L-threonine; 4-Hydroxy-L-threonine; 2-Amino-3-oxo-4-phosphonooxybutyrate; 3-Amino-2-oxopropyl phosphate

This pathway is Vitamin B6 metabolism - Roseateles depolymerans.
KEGG pathway rdp00750
Class: Metabolism > Metabolism of cofactors and vitamins

Related pathways
  Glycolysis / Gluconeogenesis; Pentose phosphate pathway; Glyoxylate and dicarboxylate metabolism; Butanoate metabolism; Thiamine metabolism
